Organism: Rattus norvegicus (translated from human by orthology)
Evidence: text mining, prediction, high-throughput screens or automatic expansion of pathway diagrams; not curated as such by hand

Text-mined or predicted regulation:
- Transcription factors without a cited paper, each regulates transcription of [this gene product]: Gata3 [PAZAR, DoRothEA confidence D]

Target: A6IFA2
Identifier: A6IFA2